AGORA2 Bifidobacterium adolescentis ERR1022283: Arginine and proline metabolism
Organism: Bifidobacterium adolescentis ERR1022283
13 reactions and 12 genes.

- 5-Deoxyadenosine + Water → 5-deoxyribose + Adenine in the cytosol. 5-deoxyadenosine nuclosidase, no gene assigned.
- N(2)-acetyl-L-ornithine + 2-Oxoglutarate ⇌ 2-acetamido-5-oxopentanoate + L-glutamate in the cytosol. acetylornithine transaminase (EC 2.6.1.11), encoded by ERR1022283.contigs.RAST.CDS.1165.
- ATP + L-glutamate → ADP + L-Glutamate 5-phosphate in the cytosol. glutamate 5-kinase (EC 2.7.2.11), encoded by ERR1022283.contigs.RAST.CDS.1742.
- L-Glutamate 5-phosphate + proton + Nicotinamide adenine dinucleotide phosphate - reduced ⇌ L-Glutamate 5-semialdehyde + Nicotinamide adenine dinucleotide phosphate + hydrogenphosphate in the cytosol. Glutamate-5-semialdehyde dehydrogenase, reversible (EC 1.2.1.41), encoded by ERR1022283.contigs.RAST.CDS.1187.
- N(2)-acetyl-L-ornithine + L-glutamate ⇌ N-acetyl-L-glutamate(2-) + Ornithine in the cytosol. ornithine transacetylase (EC 2.3.1.35), encoded by ERR1022283.contigs.RAST.CDS.1163.
- N-acetyl-L-glutamate(2-) + ATP → N-acetyl-L-gamma-glutamyl phosphate(3-) + ADP in the cytosol. acetylglutamate kinase (EC 2.7.2.8), encoded by ERR1022283.contigs.RAST.CDS.1164.
- S-Adenosyl-L-methionine + proton → S-Adenosylmethioninamine + Carbon dioxide in the cytosol. Adenosylmethionine Decarboxylase (EC 4.1.1.50), no gene assigned.
- Allophanate + Water + 3 proton → 2 Carbon dioxide + 2 Ammonium in the cytosol. allophanate hydrolase (EC 3.5.1.54), encoded by ERR1022283.contigs.RAST.CDS.1931 and ERR1022283.contigs.RAST.CDS.1931.
- 2-Oxoglutarate + erythro-4-hydroxy-L-glutamate(1-) → 4-hydroxy-2-oxoglutarate(2-) + L-glutamate in the cytosol. L-Erythro-4-Hydroxyglutamate:2-Oxoglutarate Aminotransferase (EC 2.6.1.1), encoded by ERR1022283.contigs.RAST.CDS.1796 or ERR1022283.contigs.RAST.CDS.108 or ERR1022283.contigs.RAST.CDS.1464 or ERR1022283.contigs.RAST.CDS.1741.
- 5-Methylthioadenosine + Water → 5-Methylthio-D-ribose + Adenine in the cytosol. methylthioadenosine nucleosidase (EC 3.2.2.16), encoded by ERR1022283.contigs.RAST.CDS.1711 and ERR1022283.contigs.RAST.CDS.1711.
- Nicotinamide adenine dinucleotide phosphate + L-proline ⇌ 1-Pyrroline-5-carboxylate + 2 proton + Nicotinamide adenine dinucleotide phosphate - reduced in the cytosol. L-ProlineNADP+ 5-oxidoreductase (EC 1.5.1.2), encoded by ERR1022283.contigs.RAST.CDS.1352.
- Nicotinamide adenine dinucleotide + L-proline → 1-Pyrroline-5-carboxylate + 2 proton + Nicotinamide adenine dinucleotide - reduced in the cytosol. L-ProlineNAD+ 5-Oxidoreductase (EC 1.5.1.2, 1.5.99.8), encoded by ERR1022283.contigs.RAST.CDS.1352.
- Water + 2 proton + Urea → Carbon dioxide + 2 Ammonium in the cytosol. urease (EC 3.5.1.5), no gene assigned.